Sucrose metabolism in Serratia ficaria

Class: Glycan biosynthesis. Proteins placed by automatic annotation (unreviewed entries).

Other members. Genes: sacA (SAMEA4384070_02142, A0A240BXI8), scrB (SAMEA4384070_04205, A0A240CB21)
